Organism: Curtobacterium flaccumfaciens. Proteins placed by automatic annotation (unreviewed entries).

Sub-pathway: UDP-alpha-D-glucuronate from UDP-alpha-D-glucose
Step 1 of 1: UDP-glucose 6-dehydrogenase (EC 1.1.1.22). Genes: EDF64_109124 (A0A4R6DFG0), EDF64_10292 (A0A4R6DLQ6)
  UDP-alpha-D-glucose + 2 NAD(+) + H2O = UDP-alpha-D-glucuronate + 2 NADH + 3 H(+) [RHEA:23596]

Pathway: UDP-alpha-D-glucuronate biosynthesis (nucleotide-sugar biosynthesis) in Curtobacterium flaccumfaciens.
